Methylglyoxal degradation in Clathrospora elynae

Class: Secondary metabolite metabolism. Proteins placed by automatic annotation (unreviewed entries).

Sub-pathway: (R)-lactate from methylglyoxal
Step 1 of 2: lactoylglutathione lyase (EC 4.4.1.5). Genes: EJ02DRAFT_377433 (A0A6A5SPE6)
  (R)-S-lactoylglutathione = methylglyoxal + glutathione [RHEA:19069]
Step 2 of 2: hydroxyacylglutathione hydrolase (EC 3.1.2.6). Genes: EJ02DRAFT_473478 (A0A6A5SD00)
  an S-(2-hydroxyacyl)glutathione + H2O = a 2-hydroxy carboxylate + glutathione + H(+) [RHEA:21864]
